beta-Alanine metabolism - Streptomyces boninensis TBRC7755
KEGG pathway sbon00410
Organism: Streptomyces boninensis TBRC7755
The steps and any description are KEGG's general ones. This genome's genes are matched to them by orthology.
Only part of this genome's gene assignments is listed here.
Class: Metabolism > Metabolism of other amino acids

Reactions:
- beta-Alanine <=> 3-Oxopropanoate. beta-Alanine + 2-Oxoglutarate <=> 3-Oxopropanoate + L-Glutamate (R00908, EC 2.6.1.19). Catalysed by 4-aminobutyrate aminotransferase / (S)-3-amino-2-methylpropionate transaminase / 5-aminovalerate transaminase: gabT (ACNNMR_32650).
